# mRNA surveillance pathway - Thermococcus siculi
KEGG pathway tsl03015
Organism: Thermococcus siculi (Prokaryotes > Archaea > Methanobacteriota > Thermococcus)
The steps and any description are KEGG's general ones. This genome's genes are matched to them by orthology.
Class: Genetic Information Processing > Translation

Genes:
  A3L11_07230: peptide chain release factor 1 [K03265]
  A3L11_08055: mRNA surveillance protein Pelota [K06965]
